Phosphatidylglycerol biosynthesis in Roseovarius atlanticus

Class: Phospholipid metabolism. Proteins placed by automatic annotation (unreviewed entries).

Sub-pathway: phosphatidylglycerol from CDP-diacylglycerol
Step 2 of 2: phosphatidylglycerophosphatase (EC 3.1.3.27). Genes: XM53_00855 (A0A0T5NZK6)
  a 1,2-diacyl-sn-glycero-3-phospho-(1'-sn-glycero-3'-phosphate) + H2O = a 1,2-diacyl-sn-glycero-3-phospho-(1'-sn-glycerol) + phosphate [RHEA:33751]
